Cell wall organisation > cellulose > cellulose-hemicellulose network assembly > regulatory protein (KOBITO)
Fragaria vesca, MapMan bin assignment (PLAZA 5.0)

Identifier: 21.1.2.3
Parent bin: Cell wall organisation > cellulose > cellulose-hemicellulose network assembly

Genes assigned to this bin (2):
- FvH4_6g24880
- FvH4_7g02090
